L-valine biosynthesis in Marinomonas spartinae

Class: Amino-acid biosynthesis. Proteins placed by automatic annotation (unreviewed entries).

Sub-pathway: L-valine from pyruvate
Step 1 of 4: acetolactate synthase (EC 2.2.1.6). Genes: ilvI (MSP8886_03404, A0A1A8TQ71), ilvH (MSP8886_03403, A0A1A8TRK1)
  2 pyruvate + H(+) = (2S)-2-acetolactate + CO2 [RHEA:25249]
Step 2 of 4: ketol-acid reductoisomerase (NADP(+)) (EC 1.1.1.86); ketol-acid reductoisomerase [NAD(P)(+)] (EC 1.1.1.383). Genes: ilvC (MSP8886_03924, A0A1A8TS13)
  (2R)-2,3-dihydroxy-3-methylbutanoate + NADP(+) = (2S)-2-acetolactate + NADPH + H(+) [RHEA:22068]
  (2R,3R)-2,3-dihydroxy-3-methylpentanoate + NADP(+) = (S)-2-ethyl-2-hydroxy-3-oxobutanoate + NADPH + H(+) [RHEA:13493]
Step 3 of 4: dihydroxy-acid dehydratase (EC 4.2.1.9). Genes: ilvD (MSP8886_03779, A0A1A8TQH6)
  (2R,3R)-2,3-dihydroxy-3-methylpentanoate = (S)-3-methyl-2-oxopentanoate + H2O [RHEA:27694]
  (2R)-2,3-dihydroxy-3-methylbutanoate = 3-methyl-2-oxobutanoate + H2O [RHEA:24809]
Step 4 of 4: branched-chain-amino-acid transaminase (EC 2.6.1.42). Genes: ilvK (MSP8886_03825, A0A1A8TQQ2)
  L-isoleucine + 2-oxoglutarate = (S)-3-methyl-2-oxopentanoate + L-glutamate [RHEA:24801]
  L-valine + 2-oxoglutarate = 3-methyl-2-oxobutanoate + L-glutamate [RHEA:24813]
  L-leucine + 2-oxoglutarate = 4-methyl-2-oxopentanoate + L-glutamate [RHEA:18321]
